EMBL GEMs Mycobacterium aurum: Tyrosine metabolism
Organism: Mycobacterium aurum
4 reactions and 4 genes.
The model file names no subsystems; reactions are grouped by the subsystem or pathway that their identifiers have in BiGG, VMH, KEGG or MetaCyc, so a group may be only a fragment of its pathway.

- H2O + NAD+ + 2-Hydroxy-5-carboxymethylmuconate-Semialdehyde => 2 H+ + NADH + 5-Carboxymethyl-2-hydroxymuconate in the cytosol. 4 carboxy 2 hydroxymuconate 6 semialdehyde dehydrogenase (EC 1.2.1.60), no gene assigned.
- 5-Carboxymethyl-2-hydroxymuconate => 5-Carboxy-2-oxohept-3-enedioate in the cytosol. 5 carboxymethyl 2 hydroxymuconate delta isomerase (EC 5.3.3.10), no gene assigned.
- 2-Hydroxyhepta-2-4-dienedioate <=> 2-Oxohept-3-ene-1,7-dioate in the cytosol. 2-hydroxyhepta-2,4-diene-1,7-dioate isomerase, encoded by WP_087020555.1 or WP_087021561.1 or WP_087026896.1.
- H2O + 2-Oxohept-3-ene-1,7-dioate => 2,4-Dihydroxyhept-2-enedioate in the cytosol. 2-oxo-hept-3-ene-1,7-dioate hydratase (EC 4.2.1.-), encoded by WP_087027539.1.